MapMan bin: Cell cycle organisation > mitosis and meiosis > meiotic recombination > meiotic initiation > homolog pairing factor (ASY1)
Species: Medicago truncatula
Database: MapMan bin assignment (PLAZA 5.0)
Identifier: 13.3.5.1.4
Parent bin: Cell cycle organisation > mitosis and meiosis > meiotic recombination > meiotic initiation

Genes assigned to this bin (1):
- Medtr3g085380
